DNA damage response > base excision repair (BER) > apurinic/apyrimidinic (AP) endonuclease activities
Brassica rapa, MapMan bin assignment (PLAZA 5.0)

Identifier: 14.5.10
Parent bin: DNA damage response > base excision repair (BER)
Child terms with annotated genes: DNA damage response > base excision repair (BER) > apurinic/apyrimidinic (AP) endonuclease activities > AP-endonuclease (APE1) (1); DNA damage response > base excision repair (BER) > apurinic/apyrimidinic (AP) endonuclease activities > AP-endonuclease (APE2) (1); DNA damage response > base excision repair (BER) > apurinic/apyrimidinic (AP) endonuclease activities > AP-endonuclease (ARP) (2)

DNA damage response > base excision repair (BER) > apurinic/apyrimidinic (AP) endonuclease activities > AP-endonuclease (APE1) (1):
- BraA06t25009Z

DNA damage response > base excision repair (BER) > apurinic/apyrimidinic (AP) endonuclease activities > AP-endonuclease (APE2) (1):
BraA01t00254Z

DNA damage response > base excision repair (BER) > apurinic/apyrimidinic (AP) endonuclease activities > AP-endonuclease (ARP) (2):
- BraA03t11547Z
- BraA04t18621Z
